DTTP biosynthesis in Geotrichum candidum

Class: Pyrimidine metabolism. Proteins placed by automatic annotation (unreviewed entries).

Member: thymidylate synthase (EC 2.1.1.45). Genes: BN980_GECA15s00582g (A0A0J9XGE2)
  dUMP + (6R)-5,10-methylene-5,6,7,8-tetrahydrofolate = 7,8-dihydrofolate + dTMP [RHEA:12104]
